Organism: Helianthus annuus
Source: MapMan bin assignment (PLAZA 5.0)

Genes assigned to this bin (1):
- HanXRQChr13g0400681

MapMan bin: Protein biosynthesis > ribosome biogenesis > small ribosomal subunit (SSU) > SSU processome > pre-40S ribosomal subunit nuclear assembly > UtpB module > assembly factor (UTP12)
Identifier: 17.1.3.2.1.3.3
Parent bin: Protein biosynthesis > ribosome biogenesis > small ribosomal subunit (SSU) > SSU processome > pre-40S ribosomal subunit nuclear assembly > UtpB module
